A KEGG organism pathway
Organism: Argopecten irradians (bay scallop) (Eukaryotes > Animals > other Protostomes > Mollusks)
Derived from the reference map by orthology, which does not show that the pathway is active here.

## Interactions and regulation (reference wiring, genes placed by orthology)
  L-Glutamate is linked to 138323404 [GRM5], 138332268 [GRM3]/138336316 [GRM3]/138335957 [GRM8], 138326480 [GRIN3A] group (138326480 [GRIN3A], 138326555 [GRIN1], 138323509 [GRIN2B], 138323806 [GRIN2B]), 138328046 [GRIA1] group (138328046 [GRIA1], 138326684 [GRIA2], 138326685 [GRIA2], 138326687 [GRIA2], 138327050 [GRIA2], 138318541 [GRIA3], 138326688 [GRIA3]), 138328044 [GRIK2] and 138325407 [SLC1A1] group (138325407 [SLC1A1], 138330253 [SLC1A1], 138306874 [SLC1A2], 138307008 [SLC1A2], 138307439 [SLC1A2], 138307578 [SLC1A2], 138315988 [SLC1A2], 138329370 [SLC1A2], 138329552 [SLC1A2], 138325200 [SLC1A3], 138314743 [SLC1A6], 138325201 [SLC1A6], 138325202 [SLC1A6]) (relation type not given).
  138323404 [GRM5] activates 138305922 [GNAQ] and 138316000 [GNAS].
  138305922 [GNAQ] activates 138318013 [PLCB]/138318263 [PLCB].
  138318013 [PLCB]/138318263 [PLCB] is linked to 138323852 [PRKCA] via Diacylglycerol.
  138316000 [GNAS] activates 138315028 [ADCY1] group (138315028 [ADCY1], 138315103 [ADCY2], 138309398 [ADCY3], 138314771 [ADCY5], 138327610 [ADCY9]).
  138315028 [ADCY1] group is linked to 138324692 [PKA] via 3',5'-Cyclic AMP.
  138332268 [GRM3]/138336316 [GRM3]/138335957 [GRM8] activates 138332878 [GNB5] group (138332878 [GNB5], 138304704 [GNAI], 138314113 [GNAI], 138315041 [GNAI], 138322488 [GNAI], 138315308 [GNAO], 138319713 [GNB1]).
  138332878 [GNB5] group inhibits 138315028 [ADCY1] group.
  Calcium cation/Sodium cation is linked to 138326480 [GRIN3A] group (relation type not given).
  Sodium cation is linked to 138328046 [GRIA1] group (relation type not given).
  L-Adrenaline/L-Noradrenaline is linked to 138334640 [ADRA1B] group (138334640 [ADRA1B], 138334671 [ADRA1B], 138317826 [ADRA1A], 138318470 [ADRA1A]), 138314899 [ADRB1] group (138314899 [ADRB1], 138308432 [ADRB2], 138309661 [ADRB2], 138309663 [ADRB2], 138309741 [ADRB2], 138311560 [ADRB2]), 138308913 [ADRA2A] group (138308913 [ADRA2A], 138313828 [ADRA2A], 138318632 [ADRA2A], 138319227 [ADRA2A], 138327959 [ADRA2A], 138335187 [ADRA2A]) and 138315673 [SLC6A2] (relation type not given).
  138334640 [ADRA1B] group activates 138305922 [GNAQ].
  138308913 [ADRA2A] group activates 138332878 [GNB5] group.
  138314899 [ADRB1] group activates 138316000 [GNAS].
  L-Adrenaline/L-Noradrenaline is linked to 138334527 [SLC18A1_2]/138335293 [SLC18A1_2] (relation type not given).
  Sodium cation/Calcium cation is linked to 138328044 [GRIK2] (relation type not given).
  L-Glutamate is linked to 138329158 [SLC17A6_7_8]/138329590 [SLC17A6_7_8]/138335325 [SLC17A6_7_8] (relation type not given).
  Histamine is linked to 138309036 [HRH1]/138336835 [HRH1], 138311075 [HRH2]/138333156 [HRH2] and 138316040 [HRH3] group (138316040 [HRH3], 138322459 [HRH3], 138326232 [HRH3], 138327791 [HRH3], 138328224 [HRH3]) (relation type not given).
  138316040 [HRH3] group activates 138332878 [GNB5] group.
  138311075 [HRH2]/138333156 [HRH2] activates 138316000 [GNAS].
  138309036 [HRH1]/138336835 [HRH1] activates 138305922 [GNAQ].
  Histamine is linked to 138334527 [SLC18A1_2]/138335293 [SLC18A1_2] (relation type not given).
  4-Aminobutanoate is linked to 138319877 [GABBR] group (138319877 [GABBR], 138320531 [GABBR], 138327419 [GABBR], 138329031 [GABBR], 138329783 [GABBR]), 138327221 [GABRA]/138327260 [GABRA]/138327076 [GABRB] and 138304598 [SLC6A1] group (138304598 [SLC6A1], 138304602 [SLC6A1], 138315938 [SLC6A1], 138328907 [SLC6A11], 138329153 [SLC6A11], 138315177 [SLC6A12], 138315839 [SLC6A12], 138316536 [SLC6A12], 138306039 [SLC6A13]) (relation type not given).
  138319877 [GABBR] group activates 138332878 [GNB5] group.
  Glycine is linked to 138327354 [GLRA1] group (138327354 [GLRA1], 138327353 [GLRA3], 138329762 [GLRA3], 138330152 [GLRA3], 138334669 [GLRA3]) and 138304600 [SLC6A5_9] group (138304600 [SLC6A5_9], 138307797 [SLC6A5_9], 138307911 [SLC6A5_9], 138308003 [SLC6A5_9], 138308004 [SLC6A5_9], 138310320 [SLC6A5_9], 138310323 [SLC6A5_9], 138314136 [SLC6A5_9], 138315267 [SLC6A5_9], 138315667 [SLC6A5_9], 138315732 [SLC6A5_9], 138315819 [SLC6A5_9], 138315847 [SLC6A5_9], 138316069 [SLC6A5_9], 138316333 [SLC6A5_9], 138316334 [SLC6A5_9], 138316614 [SLC6A5_9], 138316655 [SLC6A5_9], 138317031 [SLC6A5_9], 138317490 [SLC6A5_9], 138317496 [SLC6A5_9], 138317497 [SLC6A5_9], 138317745 [SLC6A5_9], 138318876 [SLC6A5_9], 138318891 [SLC6A5_9], 138318949 [SLC6A5_9], 138318953 [SLC6A5_9], 138319367 [SLC6A5_9], 138321014 [SLC6A5_9], 138321761 [SLC6A5_9], 138322793 [SLC6A5_9], 138323837 [SLC6A5_9], 138323998 [SLC6A5_9], 138323999 [SLC6A5_9], 138327572 [SLC6A5_9], 138327819 [SLC6A5_9], 138327975 [SLC6A5_9], 138328054 [SLC6A5_9], 138328845 [SLC6A5_9], 138329463 [SLC6A5_9], 138330379 [SLC6A5_9], 138330626 [SLC6A5_9], 138330878 [SLC6A5_9], 138330945 [SLC6A5_9], 138331828 [SLC6A5_9], 138332106 [SLC6A5_9], 138333847 [SLC6A5_9], 138336304 [SLC6A5_9], 138336315 [SLC6A5_9]) (relation type not given).
  Cl- is linked to 138327354 [GLRA1] group (relation type not given).
  4-Aminobutanoate is linked to 138310381 [SLC32A] group (138310381 [SLC32A], 138313675 [SLC32A], 138325416 [SLC32A], 138325709 [SLC32A], 138325738 [SLC32A], 138330275 [SLC32A]) (relation type not given).
  Acetylcholine is linked to 138322306 [CHRM1] group (138322306 [CHRM1], 138335902 [CHRM1], 138336769 [CHRM1], 138318905 [CHRM3], 138320802 [CHRM3], 138322519 [CHRM3], 138310881 [CHRM5], 138331968 [CHRM5], 138336564 [CHRM5]), 138317842 [CHRM4]/138319206 [CHRM4] and 138306618 [CHRNA3] group (138306618 [CHRNA3], 138308685 [CHRNA3], 138309284 [CHRNA3], 138309477 [CHRNA3], 138310902 [CHRNA3], 138311110 [CHRNA3], 138318326 [CHRNA3], 138321190 [CHRNA3], 138321868 [CHRNA3], 138324350 [CHRNA3], 138324354 [CHRNA3], 138324355 [CHRNA3], 138332671 [CHRNA3], 138305754 [CHRNA7], 138305755 [CHRNA7], 138306047 [CHRNA7], 138306206 [CHRNA7], 138306338 [CHRNA7], 138306340 [CHRNA7], 138306342 [CHRNA7], 138306475 [CHRNA7], 138306490 [CHRNA7], 138306496 [CHRNA7], 138306689 [CHRNA7], 138308686 [CHRNA7], 138308709 [CHRNA7], 138310561 [CHRNA7], 138315937 [CHRNA7], 138317061 [CHRNA7], 138320021 [CHRNA7], 138322370 [CHRNA7], 138323027 [CHRNA7], 138323272 [CHRNA7], 138323366 [CHRNA7], 138324334 [CHRNA7], 138324348 [CHRNA7], 138324539 [CHRNA7], 138326122 [CHRNA7], 138328925 [CHRNA7], 138328978 [CHRNA7], 138330194 [CHRNA7], 138330526 [CHRNA7], 138330527 [CHRNA7], 138330528 [CHRNA7], 138330938 [CHRNA7], 138305325 [CHRNA6], 138306168 [CHRNA6], 138306348 [CHRNA6], 138306645 [CHRNA6], 138308710 [CHRNA6], 138310102 [CHRNA6], 138310286 [CHRNA6], 138310361 [CHRNA6], 138310562 [CHRNA6], 138310735 [CHRNA6], 138310870 [CHRNA6], 138310906 [CHRNA6], 138310989 [CHRNA6], 138311034 [CHRNA6], 138318459 [CHRNA6], 138319148 [CHRNA6], 138319161 [CHRNA6], 138319540 [CHRNA6], 138320094 [CHRNA6], 138322308 [CHRNA6], 138323273 [CHRNA6], 138323279 [CHRNA6], 138324332 [CHRNA6], 138324408 [CHRNA6], 138324541 [CHRNA6], 138328230 [CHRNA6], 138328769 [CHRNA6], 138328787 [CHRNA6], 138328924 [CHRNA6], 138328928 [CHRNA6], 138329325 [CHRNA6], 138330195 [CHRNA6], 138334201 [CHRNA6]) (relation type not given).
  138317842 [CHRM4]/138319206 [CHRM4] activates 138332878 [GNB5] group.
  138322306 [CHRM1] group activates 138305922 [GNAQ].
  Glycine is linked to 138310381 [SLC32A] group (relation type not given).
  ATP is linked to 138331354 [P2RX4] (relation type not given).
  Adenosine is linked to 138310597 [ADORA2B] group (138310597 [ADORA2B], 138312431 [ADORA2B], 138323940 [ADORA2B], 138324164 [ADORA2B], 138328755 [ADORA2B]) (relation type not given).
  138310597 [ADORA2B] group activates 138332878 [GNB5] group.
  Sodium cation/Calcium cation is linked to 138331354 [P2RX4] (relation type not given).
  138306825 [ACHE] is linked to 138323703 [CHAT] via Choline.
  138323703 [CHAT] is linked to 138324401 [SLC18A3] via Acetylcholine.
  Sodium cation/Calcium cation is linked to 138306618 [CHRNA3] group (relation type not given).
  ATP is linked to 138325078 [SLC17A9] (relation type not given).
  Dopamine is linked to 138334818 [DRD1], 138308848 [DRD2] group (138308848 [DRD2], 138317424 [DRD2], 138318039 [DRD2], 138326228 [DRD2], 138333160 [DRD2]) and 138331065 [SLC6A3] (relation type not given).
  138334818 [DRD1] activates 138305922 [GNAQ].
  138308848 [DRD2] group activates 138332878 [GNB5] group.
  138332878 [GNB5] group inhibits 138314771 [ADCY5].
  138316000 [GNAS] activates 138314771 [ADCY5].
  138314771 [ADCY5] is linked to 138324692 [PKA] via 3',5'-Cyclic AMP.
  Dopamine is linked to 138334527 [SLC18A1_2]/138335293 [SLC18A1_2] (relation type not given).
  138321055 [OPRD1]/138320432 [OPRL1] activates 138332878 [GNB5] group.
  Serotonin is linked to 138308196 [HTR2], 138320114 [HTR4] group (138320114 [HTR4], 138324596 [HTR4], 138334267 [HTR4], 138335044 [HTR4], 138314561 [HTR6], 138309664 [HTR7], 138334380 [HTR7]), 138314390 [HTR1] group (138314390 [HTR1], 138320370 [HTR1], 138322221 [HTR1], 138327636 [HTR1], 138329677 [HTR1]), 138307119 [HTR3] group (138307119 [HTR3], 138310686 [HTR3], 138328786 [HTR3], 138328788 [HTR3], 138329435 [HTR3]) and 138332168 [SLC6A4]/138332177 [SLC6A4] (relation type not given).
  138314390 [HTR1] group activates 138332878 [GNB5] group.
  138320114 [HTR4] group activates 138316000 [GNAS].
  138308196 [HTR2] activates 138305922 [GNAQ].
  138323360 [TACR3]/138324531 [TACR3] activates 138305922 [GNAQ].
  Sodium cation is linked to 138307119 [HTR3] group (relation type not given).
  Serotonin is linked to 138334527 [SLC18A1_2]/138335293 [SLC18A1_2] (relation type not given).

## Genes
  138323404: metabotropic glutamate receptor 1-like [K04604]
  138305922: guanine nucleotide-binding protein G(q) subunit alpha [K04634]
  138318013: 1-phosphatidylinositol 4,5-bisphosphate phosphodiesterase beta-1-like isoform X1 [K05858; EC 3.1.4.11]
  138318263: 1-phosphatidylinositol 4,5-bisphosphate phosphodiesterase beta-4-like isoform X1 [K05858; EC 3.1.4.11]
  138323852: calcium-dependent protein kinase C-like isoform X1 [K02677; EC 2.7.11.13]
  138316000: guanine nucleotide-binding protein G(s) subunit alpha-like [K04632]
  138315028: uncharacterized protein isoform X1 [K08041; EC 4.6.1.1]
  138315103: adenylate cyclase type 2-like [K08042; EC 4.6.1.1]
  138309398: adenylate cyclase type 3-like [K08043; EC 4.6.1.1]
  138314771: adenylate cyclase type 5-like [K08045; EC 4.6.1.1]
  138327610: adenylate cyclase type 9-like [K08049; EC 4.6.1.1]
  138324692: cAMP-dependent protein kinase catalytic subunit alpha isoform X1 [K04345; EC 2.7.11.11]
  138332268: metabotropic glutamate receptor 3-like [K04606]
  138336316: metabotropic glutamate receptor-like [K04606]
  138335957: metabotropic glutamate receptor 8-like [K04610]
  138304704: guanine nucleotide-binding protein G(i) subunit alpha [K04630]
  138314113: guanine nucleotide-binding protein G(i) subunit alpha-like [K04630]
  138315041: guanine nucleotide-binding protein G(i) subunit alpha-like [K04630]
  138322488: guanine nucleotide-binding protein G(i) subunit alpha-like [K04630]
  138315308: guanine nucleotide-binding protein G(o) subunit alpha [K04534]
  138319713: guanine nucleotide-binding protein subunit beta [K04536]
  138332878: guanine nucleotide-binding protein subunit beta-5-like [K04539]
  138326555: glutamate receptor ionotropic, NMDA 1-like [K05208]
  138323509: glutamate receptor ionotropic, NMDA 2B-like [K05210]
  138323806: glutamate receptor ionotropic, NMDA 2A-like [K05210]
  138326480: glutamate receptor ionotropic, NMDA 3A-like [K05213]
  138328046: glutamate receptor 1-like [K05197]
  138326684: glutamate receptor 2-like [K05198]
  138326685: glutamate receptor 2-like isoform X1 [K05198]
  138326687: glutamate receptor-like [K05198]
  138327050: glutamate receptor 2-like [K05198]
  138318541: glutamate receptor U1-like isoform X1 [K05199]
  138326688: glutamate receptor 4-like [K05199]
  138328044: glutamate receptor ionotropic, kainate 2-like isoform X1 [K05202]
  138325407: excitatory amino acid transporter 3-like [K05612]
  138330253: excitatory amino acid transporter 1-like isoform X1 [K05612]
  138306874: excitatory amino acid transporter-like isoform X1 [K05613]
  138307008: excitatory amino acid transporter-like [K05613]
  138307439: excitatory amino acid transporter 2-like [K05613]
  138307578: excitatory amino acid transporter-like [K05613]
  138315988: excitatory amino acid transporter-like [K05613]
  138329370: excitatory amino acid transporter-like [K05613]
  138329552: excitatory amino acid transporter 3-like isoform X1 [K05613]
  138325200: excitatory amino acid transporter 1-like isoform X1 [K05614]
  138314743: excitatory amino acid transporter 1-like [K05617]
  138325201: excitatory amino acid transporter 1-like isoform X1 [K05617]
  138325202: excitatory amino acid transporter 3-like [K05617]
  138329158: vesicular glutamate transporter 1-like isoform X1 [K12302]
  138329590: vesicular glutamate transporter 1-like [K12302]
  138335325: vesicular glutamate transporter 3-like [K12302]
  138319877: gamma-aminobutyric acid type B receptor subunit 1-like [K04615]
  138320531: gamma-aminobutyric acid type B receptor subunit 1-like isoform X1 [K04615]
  138327419: gamma-aminobutyric acid type B receptor subunit 2-like [K04615]
  138329031: gamma-aminobutyric acid type B receptor subunit 2-like [K04615]
  138329783: gamma-aminobutyric acid type B receptor subunit 2-like [K04615]
  138327221: gamma-aminobutyric acid receptor subunit alpha-6-like [K05175]
  138327260: gamma-aminobutyric acid receptor alpha-like [K05175]
  138327076: gamma-aminobutyric acid receptor subunit beta-like [K05181]
  138304598: sodium- and chloride-dependent GABA transporter 1-like [K05034]
  138304602: sodium- and chloride-dependent GABA transporter 1-like [K05034]
  138315938: sodium- and chloride-dependent GABA transporter 1-like [K05034]
  138306039: sodium- and chloride-dependent GABA transporter 2-like isoform X1 [K05046]
  138328907: sodium- and chloride-dependent betaine transporter-like [K05044]
  138329153: sodium- and chloride-dependent GABA transporter 3-like [K05044]
  138315177: sodium- and chloride-dependent GABA transporter 2-like isoform X1 [K05045]
  138315839: sodium- and chloride-dependent betaine transporter-like isoform X1 [K05045]
  138316536: sodium- and chloride-dependent creatine transporter 1-like [K05045]
  138310381: uncharacterized protein [K15015]
  138313675: uncharacterized protein [K15015]
  138325416: vesicular inhibitory amino acid transporter-like [K15015]
  138325709: uncharacterized protein [K15015]
  138325738: uncharacterized protein [K15015]
  138330275: uncharacterized protein [K15015]
  138327354: glycine receptor subunit alpha-3-like isoform X1 [K05193]
  138327353: glycine receptor subunit alpha-2-like isoform X1 [K05195]
  138329762: glycine receptor subunit alpha-2-like [K05195]
  138330152: glycine receptor subunit alpha-2-like [K05195]
  138334669: glycine receptor subunit alpha-2-like [K05195]
  138304600: sodium- and chloride-dependent glycine transporter 1-like [K05038]
  138307797: LOW QUALITY PROTEIN: sodium- and chloride-dependent glycine transporter 2-like [K05038]
  138307911: sodium- and chloride-dependent betaine transporter-like [K05038]
  138308003: sodium- and chloride-dependent glycine transporter 1-like [K05038]
  138308004: sodium- and chloride-dependent glycine transporter 1-like [K05038]
  138310320: sodium- and chloride-dependent glycine transporter 1-like [K05038]
  138310323: sodium- and chloride-dependent glycine transporter 1-like [K05038]
  138314136: sodium- and chloride-dependent glycine transporter 2-like [K05038]
  138315267: sodium- and chloride-dependent glycine transporter 1-like [K05038]
  138315667: sodium-dependent proline transporter-like isoform X1 [K05038]
  138315732: sodium- and chloride-dependent glycine transporter 2-like [K05038]
  138315819: creatine transporter-like [K05038]
  138315847: sodium- and chloride-dependent betaine transporter-like [K05038]
  138316069: sodium- and chloride-dependent glycine transporter 2-like [K05038]
  138316333: sodium- and chloride-dependent betaine transporter-like isoform X1 [K05038]
  138316334: sodium- and chloride-dependent glycine transporter 1-like isoform X1 [K05038]
  138316614: sodium-dependent proline transporter-like [K05038]
  138316655: sodium- and chloride-dependent glycine transporter 2-like [K05038]
  138317031: sodium- and chloride-dependent neutral and basic amino acid transporter B(0+)-like isoform X1 [K05038]
  138317490: sodium- and chloride-dependent glycine transporter 2-like [K05038]
  138317496: sodium-dependent proline transporter-like isoform X1 [K05038]
  138317497: sodium-dependent proline transporter-like isoform X1 [K05038]
  138317745: sodium- and chloride-dependent glycine transporter 2-like [K05038]
  138318876: sodium- and chloride-dependent creatine transporter 1-like [K05038]
  138318891: sodium- and chloride-dependent GABA transporter 1-like [K05038]
  138318949: sodium- and chloride-dependent GABA transporter 2-like [K05038]
  138318953: sodium- and chloride-dependent glycine transporter 2-like isoform X1 [K05038]
  138319367: sodium- and chloride-dependent glycine transporter 1-like [K05038]
  138321014: sodium- and chloride-dependent taurine transporter-like [K05038]
  138321761: sodium- and chloride-dependent glycine transporter 1-like isoform X1 [K05038]
  138322793: sodium-dependent proline transporter-like [K05038]
  138323837: sodium- and chloride-dependent glycine transporter 2-like [K05038]
  138323998: sodium- and chloride-dependent GABA transporter 2-like [K05038]
  138323999: sodium- and chloride-dependent glycine transporter 2-like isoform X1 [K05038]
  138327572: sodium-dependent proline transporter-like isoform X1 [K05038]
  138327819: sodium- and chloride-dependent glycine transporter 1-like [K05038]
  138327975: sodium-dependent proline transporter-like [K05038]
  138328054: sodium- and chloride-dependent glycine transporter 1-like isoform X1 [K05038]
  138328845: sodium- and chloride-dependent glycine transporter 2-like [K05038]
  138329463: sodium-dependent proline transporter-like isoform X1 [K05038]
  138330379: sodium- and chloride-dependent GABA transporter 1-like [K05038]
  138330626: LOW QUALITY PROTEIN: sodium- and chloride-dependent glycine transporter 1-like [K05038]
  138330878: sodium- and chloride-dependent glycine transporter 1-like [K05038]
  138330945: sodium- and chloride-dependent glycine transporter 2-like [K05038]
  138331828: sodium-dependent dopamine transporter-like [K05038]
  138332106: sodium- and chloride-dependent glycine transporter 1-like [K05038]
  138333847: sodium- and chloride-dependent neutral and basic amino acid transporter B(0+)-like isoform X1 [K05038]
  138336304: sodium-dependent proline transporter-like [K05038]
  138336315: sodium-dependent proline transporter-like [K05038]
  138322306: uncharacterized protein [K04129]
  138335902: alpha-2A adrenergic receptor-like [K04129]
  138336769: alpha-2Da adrenergic receptor-like [K04129]
  138318905: muscarinic acetylcholine receptor M1-like [K04131]
  138320802: muscarinic acetylcholine receptor gar-2-like [K04131]
  138322519: uncharacterized protein [K04131]
  138310881: 5-hydroxytryptamine receptor-like [K04133]
  138331968: alpha-2 adrenergic receptor-like [K04133]
  138336564: uncharacterized protein [K04133]
  138317842: uncharacterized protein [K04132]
  138319206: cholecystokinin receptor type A-like [K04132]
  138305754: acetylcholine receptor subunit beta-type unc-29-like [K04809]
  138305755: neuronal acetylcholine receptor subunit alpha-7-like [K04809]
  138306047: neuronal acetylcholine receptor subunit alpha-7-like [K04809]
  138306206: neuronal acetylcholine receptor subunit alpha-7-like [K04809]
  138306338: neuronal acetylcholine receptor subunit alpha-7-like [K04809]
  138306340: neuronal acetylcholine receptor subunit alpha-7-like [K04809]
  138306342: neuronal acetylcholine receptor subunit alpha-7-like [K04809]
  138306475: neuronal acetylcholine receptor subunit alpha-7-like [K04809]
  138306490: neuronal acetylcholine receptor subunit alpha-7-like [K04809]
  138306496: neuronal acetylcholine receptor subunit alpha-7-like [K04809]
  138306689: neuronal acetylcholine receptor subunit alpha-6-like [K04809]
  138308686: neuronal acetylcholine receptor subunit alpha-7-like [K04809]
  138308709: neuronal acetylcholine receptor subunit alpha-7-like [K04809]
  138310561: neuronal acetylcholine receptor subunit alpha-2-like [K04809]
  138315937: acetylcholine receptor subunit alpha-L1-like isoform X1 [K04809]
  138317061: acetylcholine receptor subunit beta-type acr-3-like [K04809]
  138320021: neuronal acetylcholine receptor subunit alpha-6-like [K04809]
  138322370: neuronal acetylcholine receptor subunit alpha-7-like [K04809]
  138323027: neuronal acetylcholine receptor subunit alpha-7-like [K04809]
  138323272: neuronal acetylcholine receptor subunit alpha-7-like [K04809]
  138323366: acetylcholine receptor subunit alpha-type unc-38-like [K04809]
  138324334: neuronal acetylcholine receptor subunit alpha-10-like [K04809]
  138324348: neuronal acetylcholine receptor subunit alpha-7-like [K04809]
  138324539: neuronal acetylcholine receptor subunit alpha-7-like [K04809]
  138326122: acetylcholine receptor subunit alpha-like [K04809]
  138328925: acetylcholine receptor subunit beta-like [K04809]
  138328978: acetylcholine receptor subunit beta-like 1 [K04809]
  138330194: neuronal acetylcholine receptor subunit alpha-3-like [K04809]
  138330526: neuronal acetylcholine receptor subunit alpha-7-like [K04809]
  138330527: neuronal acetylcholine receptor subunit alpha-7-like [K04809]
  138330528: neuronal acetylcholine receptor subunit alpha-7-like [K04809]
  138330938: acetylcholine receptor subunit alpha-1-B-like [K04809]
  138306618: neuronal acetylcholine receptor subunit alpha-3-like [K04805]
  138308685: neuronal acetylcholine receptor subunit alpha-3-like [K04805]
  138309284: neuronal acetylcholine receptor subunit alpha-3-like [K04805]
  138309477: neuronal acetylcholine receptor subunit alpha-3-like [K04805]
  138310902: neuronal acetylcholine receptor subunit alpha-3-like [K04805]
  138311110: acetylcholine receptor subunit alpha-like 2 [K04805]
  138318326: neuronal acetylcholine receptor subunit alpha-3-like [K04805]
  138321190: neuronal acetylcholine receptor subunit alpha-3-like [K04805]
  138321868: neuronal acetylcholine receptor subunit alpha-3-like [K04805]
  138324350: neuronal acetylcholine receptor subunit alpha-3-like [K04805]
  138324354: neuronal acetylcholine receptor subunit alpha-3-like [K04805]
  138324355: neuronal acetylcholine receptor subunit alpha-3-like [K04805]
  138332671: neuronal acetylcholine receptor subunit alpha-6-like [K04805]
  138305325: acetylcholine receptor subunit beta-like [K04808]
  138306168: neuronal acetylcholine receptor subunit alpha-5-like isoform X1 [K04808]
  138306348: neuronal acetylcholine receptor subunit alpha-6-like [K04808]
  138306645: neuronal acetylcholine receptor subunit alpha-3-like [K04808]
  138308710: neuronal acetylcholine receptor subunit alpha-6-like [K04808]
  138310102: acetylcholine receptor subunit delta-like [K04808]
  138310286: acetylcholine receptor subunit delta-like [K04808]
  138310361: neuronal acetylcholine receptor subunit alpha-3-like [K04808]
  138310562: neuronal acetylcholine receptor subunit alpha-2-like [K04808]
  138310735: acetylcholine receptor subunit delta-like [K04808]
  138310870: acetylcholine receptor subunit delta-like [K04808]
  138310906: neuronal acetylcholine receptor subunit alpha-6-like [K04808]
  138310989: neuronal acetylcholine receptor subunit alpha-2-like [K04808]
  138311034: neuronal acetylcholine receptor subunit beta-2-like [K04808]
  138318459: neuronal acetylcholine receptor subunit alpha-6-like [K04808]
  138319148: neuronal acetylcholine receptor subunit alpha-2-like [K04808]
  138319161: acetylcholine receptor subunit beta-type unc-29-like [K04808]
  138319540: acetylcholine receptor subunit beta-type acr-2-like [K04808]
  138320094: neuronal acetylcholine receptor subunit alpha-2-like [K04808]
  138322308: neuronal acetylcholine receptor subunit beta-3-like [K04808]
  138323273: neuronal acetylcholine receptor subunit alpha-6-like [K04808]
  138323279: neuronal acetylcholine receptor subunit alpha-6-like [K04808]
  138324332: neuronal acetylcholine receptor subunit alpha-6-like [K04808]
  138324408: acetylcholine receptor subunit beta-type lev-1-like [K04808]
  138324541: 5-hydroxytryptamine receptor 3A-like [K04808]
  138328230: neuronal acetylcholine receptor subunit alpha-6-like [K04808]
  138328769: acetylcholine receptor subunit beta-like 1 [K04808]
  138328787: neuronal acetylcholine receptor subunit alpha-6-like [K04808]
  138328924: neuronal acetylcholine receptor subunit alpha-6-like [K04808]
  138328928: acetylcholine receptor subunit beta-like [K04808]
  138329325: acetylcholine receptor subunit alpha-1-A-like [K04808]
  138330195: acetylcholine receptor subunit beta-like [K04808]
  138334201: neuronal acetylcholine receptor subunit alpha-6-like [K04808]
  138306825: acetylcholinesterase-like isoform X1 [K01049; EC 3.1.1.7]
  138315298: high-affinity choline transporter 1-like [K14387]
  138315299: high-affinity choline transporter 1-like [K14387]
  138315300: high affinity choline transporter 1-like [K14387]
  138317638: high affinity choline transporter 1-like isoform X1 [K14387]
  138323703: choline O-acetyltransferase-like [K00623; EC 2.3.1.6]
  138324401: vesicular acetylcholine transporter-like [K14636]
  138334818: dopamine receptor 1-like [K04144]
  138308848: D(2) dopamine receptor-like [K04145]
  138317424: D(2) dopamine receptor-like [K04145]
  138318039: D(2) dopamine receptor B-like [K04145]
  138326228: trissin receptor-like [K04145]
  138333160: dopamine D2-like receptor [K04145]
  138331065: sodium-dependent dopamine transporter-like [K05036]
  138334527: synaptic vesicular amine transporter-like [K08155]
  138335293: synaptic vesicular amine transporter-like [K08155]
  138308196: D(2) dopamine receptor A-like [K04157]
  138320114: histamine H2 receptor-like [K04160]
  138324596: violet-sensitive opsin-like [K04160]
  138334267: 5-hydroxytryptamine receptor 4-like [K04160]
  138335044: 5-hydroxytryptamine receptor 4-like [K04160]
  138314561: 5-hydroxytryptamine receptor 6-like [K04162]
  138309664: cannabinoid receptor 1-like [K04163]
  138334380: probable G-protein coupled receptor No18 [K04163]
  138314390: 5-hydroxytryptamine receptor-like [K04153]
  138320370: cholecystokinin receptor type A-like [K04153]
  138322221: probable G-protein coupled receptor No18 [K04153]
  138327636: neuropeptide S receptor-like [K04153]
  138329677: alpha-2Da adrenergic receptor-like [K04153]
  138307119: 5-hydroxytryptamine receptor 3A-like [K04819]
  138310686: acetylcholine receptor subunit alpha-like [K04819]
  138328786: 5-hydroxytryptamine receptor 3A-like [K04819]
  138328788: 5-hydroxytryptamine receptor 3A-like [K04819]
  138329435: acetylcholine receptor subunit beta-like [K04819]
  138332168: sodium-dependent serotonin transporter-like [K05037]
  138332177: sodium-dependent serotonin transporter-like [K05037]
  138317826: alpha-1A adrenergic receptor-like [K04135]
  138318470: beta-2 adrenergic receptor-like [K04135]
  138334640: alpha-1B adrenergic receptor-like [K04136]
  138334671: alpha-1A adrenergic receptor-like [K04136]
  138314899: melatonin receptor type 1B-B-like isoform X1 [K04141]
  138308432: uncharacterized protein [K04142]
  138309661: cannabinoid receptor type 1A-like [K04142]
  138309663: adenosine receptor A2b-like [K04142]
  138309741: uncharacterized protein [K04142]
  138311560: beta-2 adrenergic receptor-like [K04142]
  138308913: cholecystokinin receptor type A-like [K04138]
  138313828: alpha-2C adrenergic receptor-like [K04138]
  138318632: neuromedin-U receptor 1-like [K04138]
  138319227: cholecystokinin receptor-like [K04138]
  138327959: neuropeptide Y receptor type 2-like [K04138]
  138335187: alpha-2A adrenergic receptor-like [K04138]
  138315673: sodium-dependent noradrenaline transporter-like [K05035]
  138309036: muscarinic acetylcholine receptor M4-like [K04149]
  138336835: histamine H1 receptor-like [K04149]
  138311075: melatonin receptor type 1A-like [K04150]
  138333156: beta-3 adrenergic receptor-like [K04150]
  138316040: histamine H3 receptor-like [K04151]
  138322459: neuropeptide Y receptor type 6-like [K04151]
  138326232: histamine H3 receptor-like [K04151]
  138327791: histamine H3 receptor-like [K04151]
  138328224: histamine H3 receptor-like [K04151]
  138331354: P2X purinoceptor 4-like isoform X1 [K05218]
  138310597: adenosine receptor A3-like [K04267]
  138312431: adenosine receptor A3-like [K04267]
  138323940: mu-type opioid receptor-like [K04267]
  138324164: adenosine receptor A2b-like [K04267]
  138328755: cannabinoid receptor 1-like [K04267]
  138325078: voltage-gated purine nucleotide uniporter SLC17A9-like isoform X1 [K12303]
  138321055: allatostatin-A receptor-like [K04213]
  138320432: nociceptin receptor-like [K04216]
  138323360: tachykinin-like peptides receptor 99D [K04224]
  138324531: substance-P receptor-like isoform X1 [K04224]

Name of this pathway: Neuroactive ligand signaling - Argopecten irradians (bay scallop)
KEGG pathway airr04082
Class: Environmental Information Processing > Signaling molecules and interaction

Neuroactive ligand signaling is a process where receptors and ligands on the cell membrane initiate intracellular signaling pathways. It plays a crucial role in the development of various brain disorders.
